Glycolysis in Dufourea novaeangliae

Class: Carbohydrate degradation. Proteins placed by automatic annotation (unreviewed entries).

Sub-pathway: D-glyceraldehyde 3-phosphate and glycerone phosphate from D-glucose
Step 1 of 4: hexokinase (EC 2.7.1.1); glucokinase (EC 2.7.1.2). Genes: WN55_06348 (A0A154PQC4)
  D-glucose + ATP = D-glucose 6-phosphate + ADP + H(+) [RHEA:17825]
  a D-hexose + ATP = a D-hexose 6-phosphate + ADP + H(+) [RHEA:22740]
  D-fructose + ATP = D-fructose 6-phosphate + ADP + H(+) [RHEA:16125]
Step 1 of 4: hexokinase (EC 2.7.1.1); glucokinase (EC 2.7.1.2); mannokinase (EC 2.7.1.7). Genes: WN55_03968 (A0A154PKM2)
  D-glucose + ATP = D-glucose 6-phosphate + ADP + H(+) [RHEA:17825]
  a D-hexose + ATP = a D-hexose 6-phosphate + ADP + H(+) [RHEA:22740]
  D-fructose + ATP = D-fructose 6-phosphate + ADP + H(+) [RHEA:16125]
  D-mannose + ATP = D-mannose 6-phosphate + ADP + H(+) [RHEA:11028]
Step 2 of 4: glucose-6-phosphate isomerase (EC 5.3.1.9). Genes: pgi (WN55_00361, A0A154PFI2)
  alpha-D-glucose 6-phosphate = beta-D-fructose 6-phosphate [RHEA:11816]
Step 3 of 4: 6-phosphofructokinase (EC 2.7.1.11). Genes: WN55_08710 (A0A154NZT0)
  beta-D-fructose 6-phosphate + ATP = beta-D-fructose 1,6-bisphosphate + ADP + H(+) [RHEA:16109]
Step 4 of 4: fructose-bisphosphate aldolase (EC 4.1.2.13). Genes: WN55_06500 (A0A154PQ04), WN55_06498 (A0A154PQF9)
  beta-D-fructose 1,6-bisphosphate = D-glyceraldehyde 3-phosphate + dihydroxyacetone phosphate [RHEA:14729]

Sub-pathway: D-glyceraldehyde 3-phosphate from glycerone phosphate
Step 1 of 1: triose-phosphate isomerase (EC 5.3.1.1). Genes: WN55_10724 (A0A154PA23)
  D-glyceraldehyde 3-phosphate = dihydroxyacetone phosphate [RHEA:18585]

Sub-pathway: pyruvate from D-glyceraldehyde 3-phosphate
Step 2 of 5: phosphoglycerate kinase (EC 2.7.2.3). Genes: WN55_10693 (A0A154PA08)
  (2R)-3-phosphoglycerate + ATP = (2R)-3-phospho-glyceroyl phosphate + ADP [RHEA:14801]
Step 5 of 5: pyruvate kinase (EC 2.7.1.40). Genes: WN55_07620 (A0A154PSP4), WN55_07621 (A0A154PSS0)
  pyruvate + ATP = phosphoenolpyruvate + ADP + H(+) [RHEA:18157]

Not placed at a step:
Other members. Genes: WN55_03163 (A0A154PJQ9), WN55_06053 (A0A154PPS0)
